Pathway: RNA degradation - Sinorhizobium sp. CCBAU 05631
KEGG pathway sino03018
Organism: Sinorhizobium sp. CCBAU 05631 (Prokaryotes > Bacteria > Alphaproteobacteria > Sinorhizobium)
Projected from a reference pathway through KEGG orthologs, so not all of it need apply to this organism.
Class: Genetic Information Processing > Folding, sorting and degradation

The correct processing, quality control and turnover of cellular RNA molecules are critical to many aspects in the expression of genetic information. In eukaryotes, two major pathways of mRNA decay exist and both pathways are initiated by poly(A) shortening of the mRNA. In the 5' to 3' pathway, this is followed by decapping which then permits the 5' to 3' exonucleolytic degradation of transcripts. In the 3' to 5' pathway, the exosome, a large multisubunit complex, plays a key role. The exosome exists in archaeal cells, too. In bacteria, endoribonuclease E, a key enzyme involved in RNA decay and processing, organizes a protein complex called degradosome. RNase E or R interacts with the phosphate-dependent exoribonuclease polynucleotide phosphorylase, DEAD-box helicases, and additional factors in the RNA-degrading complex.

[Genes]
- SS05631_c35830: Adenosine (5')-pentaphospho-(5'')-adenosine pyrophosphohydrolase [K08311; EC 3.6.1.-]
- SS05631_c10850: Cytoplasmic axial filament protein CafA and Ribonuclease G [K08300; EC 3.1.26.12]
- SS05631_c12240: Enolase [K01689; EC 4.2.1.11]
- SS05631_c40100: Polyribonucleotide nucleotidyltransferase [K00962; EC 2.7.7.8]
- SS05631_c25050: ATP-dependent RNA helicase RhlE [K11927; EC 5.6.2.7]
- SS05631_c10580: 3'-to-5' exoribonuclease RNase R [K12573; EC 3.1.13.1]
- SS05631_c00690: Helicase domain protein [K05592; EC 5.6.2.7]
- SS05631_c23850: ATP-dependent DNA helicase RecQ [K03654; EC 5.6.2.4]
- SS05631_c37670: Transcription termination factor Rho [K03628]
- SS05631_c10330: Metallo-beta-lactamase family protein, RNA-specific [K12574; EC 3.1.-.-]
- SS05631_c39370: Chaperone protein DnaK [K04043]
- SS05631_d65340: Chaperone protein DnaK [K04043]
- SS05631_c04980: Heat shock protein 60 family chaperone GroEL [K04077; EC 5.6.1.7]
- SS05631_c09340: Heat shock protein 60 family chaperone GroEL [K04077; EC 5.6.1.7]
- SS05631_c32930: Heat shock protein 60 family chaperone GroEL [K04077; EC 5.6.1.7]
- SS05631_c12460: RNA-binding protein Hfq [K03666]
- SS05631_c09190: Polyphosphate kinase [K00937; EC 2.7.4.1]
- SS05631_c01290: UDP-galactose-lipid carrier transferase [K22468; EC 2.7.4.34]
- SS05631_c31370: UDP-galactose-lipid carrier transferase [K22468; EC 2.7.4.34]
- SS05631_b63700: UDP-galactose-lipid carrier transferase [K22468; EC 2.7.4.34]
- SS05631_c24330: tRNA nucleotidyltransferase [K00970; EC 2.7.7.19]
